Arginine biosynthesis in Chimaeribacter arupi DSM 115072

Genome GCF_030582835.1 (Gammaproteobacteria); 11 of 12 orthologous groups present.

- ArgA, N-acetylglutamate synthase (COG1246; EC 2.3.1.1): P0E69_RS02980 (WP_019077728.1, 153 aa), P0E69_RS04150 (WP_165698470.1, 447 aa), P0E69_RS12585 (WP_072925578.1, 169 aa), P0E69_RS20650 (WP_072928109.1, 161 aa), P0E69_RS21015 (WP_072928007.1, 179 aa), P0E69_RS21520 (WP_072928271.1, 177 aa), P0E69_RS22065 (WP_072929290.1, 140 aa)
  L-glutamate + acetyl-CoA = N-acetyl-L-glutamate + CoA + H(+)
- ArgB, N-acetylglutamate kinase (COG0548; EC 2.7.2.8): P0E69_RS04150 (WP_165698470.1, 447 aa), P0E69_RS19265 (WP_175558178.1, 258 aa)
  N-acetyl-L-glutamate + ATP = N-acetyl-L-glutamyl 5-phosphate + ADP
- ArgC, N-acetyl-gamma-glutamylphosphate reductase (COG0002; EC 1.2.1.38): P0E69_RS19270 (WP_072931620.1, 334 aa)
  N-acetyl-L-glutamate 5-semialdehyde + phosphate + NADP(+) = N-acetyl-L-glutamyl 5-phosphate + NADPH + H(+)
- ArgD, Acetylornithine aminotransferase (COG0160; EC 2.6.1.11): P0E69_RS18125 (WP_072932995.1, 423 aa), P0E69_RS20505 (WP_101828275.1, 446 aa), P0E69_RS22730 (WP_072929540.1, 460 aa)
  N(2)-acetyl-L-ornithine + 2-oxoglutarate = N-acetyl-L-glutamate 5-semialdehyde + L-glutamate
- ArgD, Acetylornithine aminotransferase (COG4992; EC 2.6.1.11;EC 2.6.1.17): P0E69_RS01220 (WP_212588861.1, 405 aa), P0E69_RS03525 (WP_072927319.1, 400 aa), P0E69_RS06595 (WP_304483137.1, 416 aa)
  N(2)-acetyl-L-ornithine + 2-oxoglutarate = N-acetyl-L-glutamate 5-semialdehyde + L-glutamate; N-succinyl-(2S,6S)-2,6-diaminopimelate + 2-oxoglutarate = (S)-2-succinylamino-6-oxoheptanedioate + L-glutamate
- ArgE, Acetylornithine deacetylase (COG0624; EC 3.5.1.16): P0E69_RS05320 (WP_101829312.1, 375 aa), P0E69_RS08035 (WP_304483278.1, 473 aa), P0E69_RS09055 (WP_101857672.1, 382 aa), P0E69_RS15815 (WP_304483633.1, 405 aa), P0E69_RS19275 (WP_072931618.1, 383 aa)
  N(2)-acetyl-L-ornithine + H2O = L-ornithine + acetate
- CarA, Carbamoylphosphate synthase small subunit (COG0505; EC 6.3.5.5): P0E69_RS16900 (WP_072928712.1, 382 aa)
  hydrogencarbonate + L-glutamine + 2 ATP + H2O = carbamoyl phosphate + L-glutamate + 2 ADP + phosphate + 2 H(+)
- CarB, Carbamoylphosphate synthase large subunit (COG0458; EC 6.3.5.5): P0E69_RS16895 (WP_101857883.1, 1076 aa), P0E69_RS20085 (WP_304483800.1, 344 aa)
  hydrogencarbonate + L-glutamine + 2 ATP + H2O = carbamoyl phosphate + L-glutamate + 2 ADP + phosphate + 2 H(+)
- ArgF, Ornithine carbamoyltransferase (COG0078; EC 2.1.3.3): P0E69_RS16880 (WP_101827992.1, 334 aa), P0E69_RS17485 (WP_304482414.1, 336 aa)
  carbamoyl phosphate + L-ornithine = L-citrulline + phosphate + H(+)
- ArgG, Argininosuccinate synthase (COG0137; EC 6.3.4.5): P0E69_RS19260 (WP_072931622.1, 404 aa)
  L-citrulline + L-aspartate + ATP = 2-(N(omega)-L-arginino)succinate + AMP + diphosphate + H(+)
- ArgH, Argininosuccinate lyase (COG0165; EC 4.3.2.1): P0E69_RS19255 (WP_072931624.1, 457 aa)
  2-(N(omega)-L-arginino)succinate = fumarate + L-arginine
Not found in this genome: ArgJ (COG1364)
